Disease: Hyperparathyroidism 4
Species: Mus musculus
Database: Rat Genome Database disease ontology annotations
Identifier: DOID:9003143
Synonyms: HRPT4
Parent terms: is a Familial Isolated Hyperparathyroidism
Evidence codes: ISO sequence orthology

Genes annotated directly (1):
- Gcm2 (glial cells missing homolog 2): ISO from OMIM; ISO from ClinVar PMID:15728199
